Glycerophospholipid metabolism in Actinomadura decatromicini

Class: Membrane lipid metabolism. Proteins placed by automatic annotation (unreviewed entries).

Member: glycerol-3-phosphate dehydrogenase [NAD(P)(+)] (EC 1.1.1.94); glycerol-3-phosphate dehydrogenase (NAD(+)) (EC 1.1.1.8). Genes: gpsA (FXF68_22275, A0A5D3FJW2)
  sn-glycerol 3-phosphate + NAD(+) = dihydroxyacetone phosphate + NADH + H(+) [RHEA:11092]
  sn-glycerol 3-phosphate + NADP(+) = dihydroxyacetone phosphate + NADPH + H(+) [RHEA:11096]
